One subsystem of EMBL GEMs Bacillus glycinifermentans, a genome-scale metabolic model of Bacillus glycinifermentans: 7 reactions and 7 genes.
The model file names no subsystems; reactions are grouped by the subsystem or pathway that their identifiers have in BiGG, VMH, KEGG or MetaCyc, so a group may be only a fragment of its pathway.

reaction | equation | compartment | EC | gene rule | PMID
Allantoate amidinohydrolase  reversible | Allantoate + H2O ⇌ (-)-Ureidoglycolate + Urea | cytosol | 3.5.3.4 | allC [WP_046131655_1] | -
Histidinol-phosphatase | H2O + L-Histidinol phosphate → L-Histidinol + Phosphate | cytosol | 3.1.3.15 | hisJ [WP_046130823_1] | -
Histidinol dehydrogenase | H2O + L-Histidinol + 2 NAD+ → 3 H+ + L-Histidine + 2 NADH | cytosol | 1.1.1.23 | hisD [WP_046129493_1] | -
1-(5-phosphoribosyl)-5-[(5-phosphoribosylamino)methylideneamino)imidazole-4-carboxamide isomerase | 1-(5-Phosphoribosyl)-5-[(5-phosphoribosylamino)methylideneamino]imidazole-4-carboxamide ⇌ 5-[(5-phospho-1-deoxyribulos-1-ylamino)methylideneamino]-1-(5-phosphoribosyl)imidazole-4-carboxamide | cytosol | 5.3.1.16 | hisA [WP_046129496_1] | -
Phosphoribosylpyrophosphate synthetase | ATP + Alpha-D-Ribose 5-phosphate ⇌ AMP + H+ + 5-Phospho-alpha-D-ribose 1-diphosphate | cytosol | 2.7.6.1 | EQZ20_RS00340 [WP_046131791_1] | -
ATP phosphoribosyltransferase | ATP + 5-Phospho-alpha-D-ribose 1-diphosphate → Diphosphate + 1-(5-Phosphoribosyl)-ATP | cytosol | 2.4.2.17 | hisG [WP_046129492_1] | -
Phosphoribosyl-ATP pyrophosphatase | H2O + 1-(5-Phosphoribosyl)-ATP → H+ + Diphosphate + 1-(5-Phosphoribosyl)-AMP | cytosol | 3.6.1.31 | hisIE [WP_046129498_1] | -

Genes: allC, hisG, hisD, hisJ, hisIE, hisA, EQZ20_RS00340

Subsystem: Histidine metabolism